One subsystem of EMBL GEMs Tessaracoccus oleiagri CGMCC 1 9159, a genome-scale metabolic model of Tessaracoccus oleiagri CGMCC 1 9159: 5 reactions and 3 genes.
The model file names no subsystems; reactions are grouped by the subsystem or pathway that their identifiers have in BiGG, VMH, KEGG or MetaCyc, so a group may be only a fragment of its pathway.

1. Gamma glutamyltransferase, EC 3.4.19, 3.4.19.13
   Reduced glutathione + H2O <=> Cys-Gly + L-Glutamate  (extracellular space)
   Genes: WP_093248925.1

2. Imidazolonepropionase, EC 3.5.2, 3.5.2.7
   H2O + 4-Imidazolone-5-propanoate => N-Formimidoyl-L-glutamate  (cytosol)
   Genes: WP_093253674.1

3. 5 deoxyribos 5 ylhomocysteinase, EC 4.4.1.21
   H2O + S-Ribosyl-L-homocysteine => L-Homocysteine + D-Ribose  (cytosol)

4. Ornithine transaminase, EC 2.6.1.13
   2-Oxoglutarate + L Ornithine => L-Glutamate + L-Glutamate 5-semialdehyde  (cytosol)
   Genes: WP_093251456.1

5. Ornithine transacetylase, EC 2.3.1.35
   N2-Acetyl-L-ornithine + L-Glutamate <=> N-Acetyl-L-glutamate + L Ornithine  (cytosol)

Genes: WP_093248925.1, WP_093253674.1, WP_093251456.1

Subsystem: Amino acids and related molecules